MapMan bin: RNA processing > organelle machinery > pre-mRNA splicing > plastidial RNA splicing > group-II intron splicing > basal splicing factor (WTF1)
Species: Cucumis sativus L.
Database: MapMan bin assignment (PLAZA 5.0)
Identifier: 16.11.4.1.1.4
Parent bin: RNA processing > organelle machinery > pre-mRNA splicing > plastidial RNA splicing > group-II intron splicing

Genes assigned to this bin (1):
- CsaV3_7G025270
